MapMan bin: RNA processing > organelle machinery > pre-RNA splicing > plastidial RNA splicing > splicing factor (U18-L8)
Species: Zea mays
Database: MapMan bin assignment (MapMan store resource 537)
Identifier: 16.6.1.1.18
Parent bin: RNA processing > organelle machinery > pre-RNA splicing > plastidial RNA splicing

Genes assigned to this bin (1):
- LOC103631773 (50S ribosomal protein L18, chloroplastic-like)
